# Inositol phosphate metabolism - Vibrio syngnathi
KEGG pathway vsy00562
Organism: Vibrio syngnathi (Prokaryotes > Bacteria > other Gammaproteobacteria > Vibrio)
The steps and any description are KEGG's general ones. This genome's genes are matched to them by orthology.
Class: Metabolism > Carbohydrate metabolism

Reactions
* 1D-myo-Inositol 3-phosphate => myo-Inositol. 1D-myo-Inositol 3-phosphate + H2O <=> myo-Inositol + Orthophosphate (R01187, EC 3.1.3.25). Catalysed by myo-inositol-1(or 4)-monophosphatase: suhB (K08M4_23890).
* Inositol 1-phosphate => myo-Inositol. Inositol 1-phosphate + H2O <=> myo-Inositol + Orthophosphate (R01185, EC 3.1.3.25). Catalysed by myo-inositol-1(or 4)-monophosphatase: suhB.
* Glycerone phosphate => D-Glyceraldehyde 3-phosphate. D-Glyceraldehyde 3-phosphate <=> Glycerone phosphate (R01015, EC 5.3.1.1). Catalysed by triosephosphate isomerase (TIM): tpiA (K08M4_02110).
* myo-Inositol 4-phosphate => myo-Inositol. myo-Inositol 4-phosphate + H2O <=> myo-Inositol + Orthophosphate (R01186, EC 3.1.3.25). Catalysed by myo-inositol-1(or 4)-monophosphatase: suhB.
